Organism: Simplicispira hankyongi. Proteins placed by automatic annotation (unreviewed entries).

Member: 3-deoxy-8-phosphooctulonate synthase (EC 2.5.1.55). Genes: kdsA (D3F03_03995, A0A398C9Z4)
  D-arabinose 5-phosphate + phosphoenolpyruvate + H2O = 3-deoxy-alpha-D-manno-2-octulosonate-8-phosphate + phosphate [RHEA:14053]

Pathway: lipopolysaccharide biosynthesis (bacterial outer membrane biogenesis) in Simplicispira hankyongi.
